2-methylcitrate cycle II in Fragilariopsis cylindrus
Subsystem of 16bestgem Fragilariopsis cylindrus, a genome-scale metabolic model of Fragilariopsis cylindrus. It holds 3 reactions and 5 genes.

- propanoyl-CoA + H2O + oxaloacetate <=> (2S,3S)-2-methylcitrate + CoA + H+ in the cytosol. 2-methylcitrate oxaloacetate-lyase, encoded by FRACYDRAFT_224559.
- (2R,3S)-2-methylisocitrate <=> cis-2-methylaconitate + H2O in the cytosol. (2S,3R)-3-Hydroxybutane-1,2,3-tricarboxylate hydro-lyase, encoded by FRACYDRAFT_273775.
- (2R,3S)-2-methylisocitrate <=> succinate + pyruvate in the cytosol. (2S,3R)-3-Hydroxybutane-1,2,3-tricarboxylate pyruvate-lyase, encoded by (FRACYDRAFT_208961 and FRACYDRAFT_177813 and FRACYDRAFT_178029) or (FRACYDRAFT_177813 and FRACYDRAFT_178029) or (FRACYDRAFT_208961).

Genes: FRACYDRAFT_224559, FRACYDRAFT_273775, FRACYDRAFT_208961, FRACYDRAFT_177813, FRACYDRAFT_178029